Organism: Solanum lycopersicum
Source: MapMan bin assignment (PLAZA 5.0)

Genes assigned to this bin (2):
- LOC101261054 (U4/U6 small nuclear ribonucleoprotein Prp31)
- Solyc07g064070.3

MapMan bin: RNA processing > pre-mRNA splicing > U2-type-intron-specific major spliceosome > U4/U6 small nuclear ribonucleoprotein particle (snRNP) > protein factor (PRPF31)
Identifier: 16.2.1.3.3
Parent bin: RNA processing > pre-mRNA splicing > U2-type-intron-specific major spliceosome > U4/U6 small nuclear ribonucleoprotein particle (snRNP)
